DNA replication in Cetobacterium ceti

Class: Genetic information processing. Proteins placed by automatic annotation (unreviewed entries).

Member: ribonucleoside-diphosphate reductase (EC 1.17.4.1). Genes: SAMN02745174_02305 (A0A1T4QFB3), SAMN02745174_02306 (A0A1T4QFF6)
  a 2'-deoxyribonucleoside 5'-diphosphate + [thioredoxin]-disulfide + H2O = a ribonucleoside 5'-diphosphate + [thioredoxin]-dithiol [RHEA:23252]
